GMP biosynthesis in Amnimonas aquatica

Class: Purine metabolism. Proteins placed by automatic annotation (unreviewed entries).

Sub-pathway: GMP from XMP (L-Gln route)
Step 1 of 1: GMP synthase (glutamine-hydrolyzing) (EC 6.3.5.2). Genes: guaA (C5O18_06450, A0A2P6AS77)
  XMP + L-glutamine + ATP + H2O = GMP + L-glutamate + AMP + diphosphate + 2 H(+) [RHEA:11680]
